Organism: Arabidopsis thaliana
Source: MapMan bin assignment (MapMan store resource 532)

Genes assigned to this bin (1):
- SETH2 (UDP-Glycosyltransferase superfamily protein)

MapMan bin: Protein modification > lipidation > glycophosphatidylinositol (GPI) anchor addition > GPI pre-assembly > GPI N-acetylglucosamine transferase complex > component PIG-A
Identifier: 18.3.4.1.1.1
Parent bin: Protein modification > lipidation > glycophosphatidylinositol (GPI) anchor addition > GPI pre-assembly > GPI N-acetylglucosamine transferase complex
